One subsystem of Hypericibacter-adhaerens (paromita98/RECONSTRUCTION-OF-GENOME-SCALE-METABOLIC-MODEL), a genome-scale metabolic model of Hypericibacter adhaerens: 71 reactions and 22 genes.

reaction | equation | compartment | EC | gene rule | PMID
L-Leucine:2-oxoglutarate aminotransferase | 2-Oxoglutarate + L-Leucine ⇌ L-Glutamate + 4MOP | cytosol | 2.6.1.42 | NZ_CP042582_1_1066852_1067685 | -
L-Valine:2-oxoglutarate aminotransferase | 2-Oxoglutarate + L-Valine ⇌ L-Glutamate + 3-Methyl-2-oxobutanoate | cytosol | 2.6.1.42 | NZ_CP042582_1_1066852_1067685 | -
L-Isoleucine:2-oxoglutarate aminotransferase | 2-Oxoglutarate + L-Isoleucine ⇌ L-Glutamate + 3MOP | cytosol | 2.6.1.42 | NZ_CP042582_1_1066852_1067685 | -
(S)-3-methyl-2-oxopentanoate:NAD+ 2-oxidoreductase (CoA-methylbutanoylating) | NAD + CoA + 3MOP → CO2 + NADH + 2-Methylbutyryl-CoA | cytosol | 1.2.1.25 | (NZ_CP042582_1_2494176_2495123 or NZ_CP042582_1_4568442_4567513) and NZ_CP042582_1_4569327_4567924 | -
3-methyl-2-oxobutanoate:NAD+ oxidoreductase (CoA-mehtylpropanoylating) | NAD + CoA + 3-Methyl-2-oxobutanoate → CO2 + NADH + Isobutyryl-CoA | cytosol | 1.2.1.25 | (NZ_CP042582_1_2494176_2495123 or NZ_CP042582_1_4568442_4567513) and NZ_CP042582_1_4569327_4567924 | -
4-methyl-2-oxopentanoate:NAD+ oxidoreductase (CoA-mehtylpropanoylating) | NAD + CoA + 4MOP → CO2 + NADH + Isovaleryl-CoA | cytosol | 1.2.1.25 | (NZ_CP042582_1_2494176_2495123 or NZ_CP042582_1_4568442_4567513) and NZ_CP042582_1_4569327_4567924 | -
Dodecanoyl-[acyl-carrier protein]:malonyl-CoA C-acyltransferase(decarboxylating, oxoacyl- and enoyl-reducing) | H+ + NADH + (2E)-Dodecenoyl-[acp] → NAD + Dodecanoyl-ACP | cytosol | 2.3.1.86 | NZ_CP042582_1_1697096_1695576 or NZ_CP042582_1_1995473_1993839 or NZ_CP042582_1_2421667_2423262 or NZ_CP042582_1_289610_288066 or NZ_CP042582_1_3287269_3285674 or NZ_CP042582_1_4193535_4194311 or NZ_CP042582_1_4995552_4996958 or NZ_CP042582_1_5306979_5308640 or NZ_CP042582_1_5761636_5760167 or NZ_CP042582_1_972884_972138 | -
dodecanoyl-[acyl-carrier-protein]:malonyl-[acyl-carrier-protein] C-acyltransferase (decarboxylating) | H+ + Dodecanoyl-ACP + Malonyl-acyl-carrierprotein- → CO2 + 3-oxotetradecanoyl-acp + ACP | cytosol | 2.3.1.179, 2.3.1.41 | NZ_CP042582_1_1431683_1432903 or NZ_CP042582_1_1697096_1695576 or NZ_CP042582_1_1912741_1911539 or NZ_CP042582_1_1995473_1993839 or NZ_CP042582_1_2421667_2423262 or NZ_CP042582_1_289610_288066 or NZ_CP042582_1_3019365_3018400 or NZ_CP042582_1_3287269_3285674 or NZ_CP042582_1_3325721_3324504 or NZ_CP042582_1_3498466_3497210 or NZ_CP042582_1_4995552_4996958 or NZ_CP042582_1_5306979_5308640 or NZ_CP042582_1_5761636_5760167 | -
(3R)-3-Hydroxytetradecanoyl-[acyl-carrier-protein]:NADP+ oxidoreductase | NADP + HMA ⇌ H+ + NADPH + 3-oxotetradecanoyl-acp | cytosol | 2.3.1.86 | NZ_CP042582_1_1697096_1695576 or NZ_CP042582_1_1995473_1993839 or NZ_CP042582_1_2421667_2423262 or NZ_CP042582_1_289610_288066 or NZ_CP042582_1_3287269_3285674 or NZ_CP042582_1_3499693_3498959 or NZ_CP042582_1_4995552_4996958 or NZ_CP042582_1_5306979_5308640 or NZ_CP042582_1_5761636_5760167 | -
Dodecanoyl-[acyl-carrier-protein] hydrolase | H2O + Dodecanoyl-ACP → H+ + ACP + ddca | cytosol | 3.1.2.21 | NZ_CP042582_1_1708178_1706007 or NZ_CP042582_1_757446_759527 | -
(3R)-3-Hydroxybutanoyl-[acyl-carrier-protein] hydro-lyase | (R)-3-Hydroxybutanoyl-[acyl-carrier protein] → H2O + But-2-enoyl-[acyl-carrier protein] | cytosol | 4.2.1.59, 4.2.1.58, 4.2.1.60, 4.2.1.61 | - | -
Butyryl-[acyl-carrier protein]:malonyl-CoA C-acyltransferase(decarboxylating, oxoacyl- and enoyl-reducing) | H+ + NADH + But-2-enoyl-[acyl-carrier protein] → NAD + Butyryl-ACP | cytosol | 2.3.1.86 | NZ_CP042582_1_1697096_1695576 or NZ_CP042582_1_1995473_1993839 or NZ_CP042582_1_2421667_2423262 or NZ_CP042582_1_289610_288066 or NZ_CP042582_1_3287269_3285674 or NZ_CP042582_1_4193535_4194311 or NZ_CP042582_1_4995552_4996958 or NZ_CP042582_1_5306979_5308640 or NZ_CP042582_1_5761636_5760167 or NZ_CP042582_1_972884_972138 | -
butyryl-[acyl-carrier protein]:malonyl-[acyl-carrier-protein] C-acyltransferase (decarboxylating) | H+ + Butyryl-ACP + Malonyl-acyl-carrierprotein- → CO2 + 3-Oxohexanoyl-[acp] + ACP | cytosol | 2.3.1.179, 2.3.1.41 | NZ_CP042582_1_1431683_1432903 or NZ_CP042582_1_1697096_1695576 or NZ_CP042582_1_1912741_1911539 or NZ_CP042582_1_1995473_1993839 or NZ_CP042582_1_2421667_2423262 or NZ_CP042582_1_289610_288066 or NZ_CP042582_1_3019365_3018400 or NZ_CP042582_1_3287269_3285674 or NZ_CP042582_1_3325721_3324504 or NZ_CP042582_1_3498466_3497210 or NZ_CP042582_1_4995552_4996958 or NZ_CP042582_1_5306979_5308640 or NZ_CP042582_1_5761636_5760167 | -
(3R)-3-Hydroxyhexanoyl-[acyl-carrier-protein]:NADP+ oxidoreductase | NADP + D-3-Hydroxyhexanoyl-[acp] ⇌ H+ + NADPH + 3-Oxohexanoyl-[acp] | cytosol | 2.3.1.86 | NZ_CP042582_1_1697096_1695576 or NZ_CP042582_1_1995473_1993839 or NZ_CP042582_1_2421667_2423262 or NZ_CP042582_1_289610_288066 or NZ_CP042582_1_3287269_3285674 or NZ_CP042582_1_3499693_3498959 or NZ_CP042582_1_4995552_4996958 or NZ_CP042582_1_5306979_5308640 or NZ_CP042582_1_5761636_5760167 | -
Butyryl-[acyl-carrier protein]:malonyl-CoA C-acyltransferase(decarboxylating, oxoacyl- and enoyl-reducing and thioester-hydrolysing) | H+ + NADPH + But-2-enoyl-[acyl-carrier protein] → NADP + Butyryl-ACP | cytosol | 1.3.1.39, 1.3.1.10 | NZ_CP042582_1_4193535_4194311 | -
3-hydroxyacyl-[acyl-carrier-protein] dehydratase (n-C4:0) | (R)-3-Hydroxyacyl-[acyl-carrier protein] ⇌ H2O + But-2-enoyl-[acyl-carrier protein] | cytosol | 4.2.1.59, 4.2.1.58, 4.2.1.60, 4.2.1.61 | - | -
(3R)-3-Hydroxybutanoyl-[acyl-carrier-protein] hydro-lyase | D-3-Hydroxyhexanoyl-[acp] ⇌ H2O + (2E)-Hexenoyl-[acp] | cytosol | 2.3.1.86 | NZ_CP042582_1_1697096_1695576 or NZ_CP042582_1_1995473_1993839 or NZ_CP042582_1_2421667_2423262 or NZ_CP042582_1_289610_288066 or NZ_CP042582_1_3287269_3285674 or NZ_CP042582_1_4995552_4996958 or NZ_CP042582_1_5306979_5308640 or NZ_CP042582_1_5761636_5760167 | -
Hexanoyl-[acyl-carrier protein]:malonyl-CoA C-acyltransferase(decarboxylating, oxoacyl- and enoyl-reducing) | H+ + NADH + (2E)-Hexenoyl-[acp] → NAD + Hexanoyl-ACP | cytosol | 2.3.1.86 | NZ_CP042582_1_1697096_1695576 or NZ_CP042582_1_1995473_1993839 or NZ_CP042582_1_2421667_2423262 or NZ_CP042582_1_289610_288066 or NZ_CP042582_1_3287269_3285674 or NZ_CP042582_1_4193535_4194311 or NZ_CP042582_1_4995552_4996958 or NZ_CP042582_1_5306979_5308640 or NZ_CP042582_1_5761636_5760167 or NZ_CP042582_1_972884_972138 | -
hexanoyl-[acyl-carrier protein]:malonyl-[acyl-carrier-protein] C-acyltransferase (decarboxylating) | H+ + Hexanoyl-ACP + Malonyl-acyl-carrierprotein- → CO2 + 3-oxooctanoyl-acp + ACP | cytosol | 2.3.1.179, 2.3.1.41 | NZ_CP042582_1_1431683_1432903 or NZ_CP042582_1_1697096_1695576 or NZ_CP042582_1_1912741_1911539 or NZ_CP042582_1_1995473_1993839 or NZ_CP042582_1_2421667_2423262 or NZ_CP042582_1_289610_288066 or NZ_CP042582_1_3019365_3018400 or NZ_CP042582_1_3287269_3285674 or NZ_CP042582_1_3325721_3324504 or NZ_CP042582_1_3498466_3497210 or NZ_CP042582_1_4995552_4996958 or NZ_CP042582_1_5306979_5308640 or NZ_CP042582_1_5761636_5760167 | -
(3R)-3-Hydroxyoctanoyl-[acyl-carrier-protein]:NADP+ oxidoreductase | NADP + (R)-3-Hydroxyoctanoyl-[acyl-carrier protein] ⇌ H+ + NADPH + 3-oxooctanoyl-acp | cytosol | 2.3.1.86 | NZ_CP042582_1_1697096_1695576 or NZ_CP042582_1_1995473_1993839 or NZ_CP042582_1_2421667_2423262 or NZ_CP042582_1_289610_288066 or NZ_CP042582_1_3287269_3285674 or NZ_CP042582_1_3499693_3498959 or NZ_CP042582_1_4995552_4996958 or NZ_CP042582_1_5306979_5308640 or NZ_CP042582_1_5761636_5760167 | -
Hexanoyl-[acyl-carrier protein]:oxoacyl- and enoyl-reducing and thioester-hydrolysing) | H+ + NADPH + (2E)-Hexenoyl-[acp] → NADP + Hexanoyl-ACP | cytosol | 2.3.1.86, 2.3.1.85 | NZ_CP042582_1_1697096_1695576 or NZ_CP042582_1_1995473_1993839 or NZ_CP042582_1_2421667_2423262 or NZ_CP042582_1_289610_288066 or NZ_CP042582_1_3287269_3285674 or NZ_CP042582_1_4193535_4194311 or NZ_CP042582_1_4995552_4996958 or NZ_CP042582_1_5306979_5308640 or NZ_CP042582_1_5761636_5760167 | -
(3R)-3-Hydroxypalmitoyl-[acyl-carrier-protein] hydro-lyase | R-3-hydroxypalmitoyl-acyl-carrierprotein- ⇌ H2O + (2E)-Hexadecenoyl-[acp] | cytosol | 2.3.1.86 | NZ_CP042582_1_1697096_1695576 or NZ_CP042582_1_1995473_1993839 or NZ_CP042582_1_2421667_2423262 or NZ_CP042582_1_289610_288066 or NZ_CP042582_1_3287269_3285674 or NZ_CP042582_1_4995552_4996958 or NZ_CP042582_1_5306979_5308640 or NZ_CP042582_1_5761636_5760167 | -
Hexadecanoyl-[acyl-carrier protein]:malonyl-CoA C-acyltransferase(decarboxylating, oxoacyl- and enoyl-reducing) | H+ + NADH + (2E)-Hexadecenoyl-[acp] → NAD + hexadecanoyl-acp | cytosol | 2.3.1.86 | NZ_CP042582_1_1697096_1695576 or NZ_CP042582_1_1995473_1993839 or NZ_CP042582_1_2421667_2423262 or NZ_CP042582_1_289610_288066 or NZ_CP042582_1_3287269_3285674 or NZ_CP042582_1_4193535_4194311 or NZ_CP042582_1_4995552_4996958 or NZ_CP042582_1_5306979_5308640 or NZ_CP042582_1_5761636_5760167 or NZ_CP042582_1_972884_972138 | -
Hexadecanoyl-[acyl-carrier protein:malonyl-CoA C-acyltransferase(decarboxylating, oxoacyl- and enoyl-reducing and thioester-hydrolysing) | H+ + NADPH + (2E)-Hexadecenoyl-[acp] → NADP + hexadecanoyl-acp | cytosol | 2.3.1.86, 2.3.1.85 | NZ_CP042582_1_1697096_1695576 or NZ_CP042582_1_1995473_1993839 or NZ_CP042582_1_2421667_2423262 or NZ_CP042582_1_289610_288066 or NZ_CP042582_1_3287269_3285674 or NZ_CP042582_1_4193535_4194311 or NZ_CP042582_1_4995552_4996958 or NZ_CP042582_1_5306979_5308640 or NZ_CP042582_1_5761636_5760167 | -
trans hexadecenoyl-[acp] reductase | H+ + NADH + (2E)-Hexadecenoyl-[acp] → NAD + Palmitoyl-ACP | cytosol | 1.3.1.9 | NZ_CP042582_1_4193535_4194311 or NZ_CP042582_1_972884_972138 | -
trans hexadecenoyl-[acp] reductase (NADPH, B-specific) | H+ + NADPH + (2E)-Hexadecenoyl-[acp] ⇌ NADP + Palmitoyl-ACP | cytosol | 1.3.1.39, 1.3.1.10 | NZ_CP042582_1_4193535_4194311 | -
(3R)-3-Hydroxybutanoyl-[acyl-carrier-protein] hydro-lyase | (R)-3-Hydroxyoctanoyl-[acyl-carrier protein] → H2O + (2E)-Octenoyl-[acp] | cytosol | 2.3.1.86 | NZ_CP042582_1_1697096_1695576 or NZ_CP042582_1_1995473_1993839 or NZ_CP042582_1_2421667_2423262 or NZ_CP042582_1_289610_288066 or NZ_CP042582_1_3287269_3285674 or NZ_CP042582_1_4995552_4996958 or NZ_CP042582_1_5306979_5308640 or NZ_CP042582_1_5761636_5760167 | -
Octanoyl-[acyl-carrier protein]:malonyl-CoA C-acyltransferase(decarboxylating, oxoacyl- and enoyl-reducing) | H+ + NADH + (2E)-Octenoyl-[acp] → NAD + Octanoyl-ACP | cytosol | 2.3.1.86 | NZ_CP042582_1_1697096_1695576 or NZ_CP042582_1_1995473_1993839 or NZ_CP042582_1_2421667_2423262 or NZ_CP042582_1_289610_288066 or NZ_CP042582_1_3287269_3285674 or NZ_CP042582_1_4193535_4194311 or NZ_CP042582_1_4995552_4996958 or NZ_CP042582_1_5306979_5308640 or NZ_CP042582_1_5761636_5760167 or NZ_CP042582_1_972884_972138 | -
Octanoyl-[acyl-carrier protein]:malonyl-[acyl-carrier-protein] C-acyltransferase (decarboxylating) | H+ + Octanoyl-ACP + Malonyl-acyl-carrierprotein- → CO2 + 3-oxodecanoyl-acp + ACP | cytosol | 2.3.1.179, 2.3.1.41 | NZ_CP042582_1_1431683_1432903 or NZ_CP042582_1_1697096_1695576 or NZ_CP042582_1_1912741_1911539 or NZ_CP042582_1_1995473_1993839 or NZ_CP042582_1_2421667_2423262 or NZ_CP042582_1_289610_288066 or NZ_CP042582_1_3019365_3018400 or NZ_CP042582_1_3287269_3285674 or NZ_CP042582_1_3325721_3324504 or NZ_CP042582_1_3498466_3497210 or NZ_CP042582_1_4995552_4996958 or NZ_CP042582_1_5306979_5308640 or NZ_CP042582_1_5761636_5760167 | -
(3R)-3-Hydroxydecanoyl-[acyl-carrier-protein]:NADP+ oxidoreductase | H+ + NADPH + 3-oxodecanoyl-acp → NADP + (R)-3-Hydroxydecanoyl-[acyl-carrier protein] | cytosol | 2.3.1.86 | NZ_CP042582_1_1697096_1695576 or NZ_CP042582_1_1995473_1993839 or NZ_CP042582_1_2421667_2423262 or NZ_CP042582_1_289610_288066 or NZ_CP042582_1_3287269_3285674 or NZ_CP042582_1_3499693_3498959 or NZ_CP042582_1_4995552_4996958 or NZ_CP042582_1_5306979_5308640 or NZ_CP042582_1_5761636_5760167 | -
(3R)-3-Hydroxybutanoyl-[acyl-carrier-protein] hydro-lyase | (R)-3-Hydroxydecanoyl-[acyl-carrier protein] ⇌ H2O + (2E)-Decenoyl-[acp] | cytosol | 2.3.1.86 | NZ_CP042582_1_1697096_1695576 or NZ_CP042582_1_1995473_1993839 or NZ_CP042582_1_2421667_2423262 or NZ_CP042582_1_289610_288066 or NZ_CP042582_1_3287269_3285674 or NZ_CP042582_1_4995552_4996958 or NZ_CP042582_1_5306979_5308640 or NZ_CP042582_1_5761636_5760167 | -
Decanoyl-[acyl-carrier protein]:malonyl-CoA C-acyltransferase(decarboxylating, oxoacyl- and enoyl-reducing) | H+ + NADH + (2E)-Decenoyl-[acp] → NAD + Decanoyl-ACP | cytosol | 2.3.1.86 | NZ_CP042582_1_1697096_1695576 or NZ_CP042582_1_1995473_1993839 or NZ_CP042582_1_2421667_2423262 or NZ_CP042582_1_289610_288066 or NZ_CP042582_1_3287269_3285674 or NZ_CP042582_1_4193535_4194311 or NZ_CP042582_1_4995552_4996958 or NZ_CP042582_1_5306979_5308640 or NZ_CP042582_1_5761636_5760167 or NZ_CP042582_1_972884_972138 | -
Decanoyl-[acyl-carrier protein]:malonyl-[acyl-carrier-protein] C-acyltransferase (decarboxylating) | H+ + Decanoyl-ACP + Malonyl-acyl-carrierprotein- → CO2 + 3-oxododecanoyl-acp + ACP | cytosol | 2.3.1.179, 2.3.1.41 | NZ_CP042582_1_1431683_1432903 or NZ_CP042582_1_1697096_1695576 or NZ_CP042582_1_1912741_1911539 or NZ_CP042582_1_1995473_1993839 or NZ_CP042582_1_2421667_2423262 or NZ_CP042582_1_289610_288066 or NZ_CP042582_1_3019365_3018400 or NZ_CP042582_1_3287269_3285674 or NZ_CP042582_1_3325721_3324504 or NZ_CP042582_1_3498466_3497210 or NZ_CP042582_1_4995552_4996958 or NZ_CP042582_1_5306979_5308640 or NZ_CP042582_1_5761636_5760167 | -
(3R)-3-Hydroxydodecanoyl-[acyl-carrier-protein]:NADP+ oxidoreductase | NADP + D-3-Hydroxydodecanoyl-[acp] ⇌ H+ + NADPH + 3-oxododecanoyl-acp | cytosol | 2.3.1.86 | NZ_CP042582_1_1697096_1695576 or NZ_CP042582_1_1995473_1993839 or NZ_CP042582_1_2421667_2423262 or NZ_CP042582_1_289610_288066 or NZ_CP042582_1_3287269_3285674 or NZ_CP042582_1_3499693_3498959 or NZ_CP042582_1_4995552_4996958 or NZ_CP042582_1_5306979_5308640 or NZ_CP042582_1_5761636_5760167 | -
fatty-acyl-ACP hydrolase | H2O + Decanoyl-ACP → H+ + ACP + Decanoate | cytosol | 3.1.2.14 | - | -
Decanoyl-[acyl-carrier protein]:malonyl-CoA C-acyltransferase(decarboxylating, oxoacyl- and enoyl-reducing and thioester-hydrolysing) | H+ + NADPH + (2E)-Decenoyl-[acp] → NADP + Decanoyl-ACP | cytosol | 2.3.1.86, 2.3.1.85 | NZ_CP042582_1_1697096_1695576 or NZ_CP042582_1_1995473_1993839 or NZ_CP042582_1_2421667_2423262 or NZ_CP042582_1_289610_288066 or NZ_CP042582_1_3287269_3285674 or NZ_CP042582_1_4193535_4194311 or NZ_CP042582_1_4995552_4996958 or NZ_CP042582_1_5306979_5308640 or NZ_CP042582_1_5761636_5760167 | -
fatty-acyl-ACP hydrolase | H2O + Octanoyl-ACP → H+ + ACP + octanoate | cytosol | 3.1.2.14 | - | -
Octanoyl-[acyl-carrier protein]:malonyl-CoA C-acyltransferase(decarboxylating, oxoacyl- and enoyl-reducing and thioester-hydrolysing) | H+ + NADPH + (2E)-Octenoyl-[acp] → NADP + Octanoyl-ACP | cytosol | 2.3.1.86, 2.3.1.85 | NZ_CP042582_1_1697096_1695576 or NZ_CP042582_1_1995473_1993839 or NZ_CP042582_1_2421667_2423262 or NZ_CP042582_1_289610_288066 or NZ_CP042582_1_3287269_3285674 or NZ_CP042582_1_4193535_4194311 or NZ_CP042582_1_4995552_4996958 or NZ_CP042582_1_5306979_5308640 or NZ_CP042582_1_5761636_5760167 | -
(3R)-3-Hydroxypalmitoyl-[acyl-carrier-protein] hydro-lyase | HMA ⇌ H2O + (2E)-Tetradecenoyl-[acp] | cytosol | 2.3.1.86 | NZ_CP042582_1_1697096_1695576 or NZ_CP042582_1_1995473_1993839 or NZ_CP042582_1_2421667_2423262 or NZ_CP042582_1_289610_288066 or NZ_CP042582_1_3287269_3285674 or NZ_CP042582_1_4995552_4996958 or NZ_CP042582_1_5306979_5308640 or NZ_CP042582_1_5761636_5760167 | -
Tetradecanoyl-[acyl-carrier protein]:malonyl-CoA C-acyltransferase(decarboxylating, oxoacyl- and enoyl-reducing) | H+ + NADH + (2E)-Tetradecenoyl-[acp] → NAD + Myristoyl-ACP | cytosol | 2.3.1.86 | NZ_CP042582_1_1697096_1695576 or NZ_CP042582_1_1995473_1993839 or NZ_CP042582_1_2421667_2423262 or NZ_CP042582_1_289610_288066 or NZ_CP042582_1_3287269_3285674 or NZ_CP042582_1_4193535_4194311 or NZ_CP042582_1_4995552_4996958 or NZ_CP042582_1_5306979_5308640 or NZ_CP042582_1_5761636_5760167 or NZ_CP042582_1_972884_972138 | -
Tetradecanoyl-[acyl-carrier protein]:malonyl-[acyl-carrier-protein] C-acyltransferase (decarboxylating) | H+ + Myristoyl-ACP + Malonyl-acyl-carrierprotein- → CO2 + 3-oxohexadecanoyl-acp + ACP | cytosol | 2.3.1.179, 2.3.1.41 | NZ_CP042582_1_1431683_1432903 or NZ_CP042582_1_1697096_1695576 or NZ_CP042582_1_1912741_1911539 or NZ_CP042582_1_1995473_1993839 or NZ_CP042582_1_2421667_2423262 or NZ_CP042582_1_289610_288066 or NZ_CP042582_1_3019365_3018400 or NZ_CP042582_1_3287269_3285674 or NZ_CP042582_1_3325721_3324504 or NZ_CP042582_1_3498466_3497210 or NZ_CP042582_1_4995552_4996958 or NZ_CP042582_1_5306979_5308640 or NZ_CP042582_1_5761636_5760167 | -
(3R)-3-Hydroxypalmitoyl-[acyl-carrier-protein]:NADP+ oxidoreductase | NADP + R-3-hydroxypalmitoyl-acyl-carrierprotein- ⇌ H+ + NADPH + 3-oxohexadecanoyl-acp | cytosol | 2.3.1.86 | NZ_CP042582_1_1697096_1695576 or NZ_CP042582_1_1995473_1993839 or NZ_CP042582_1_2421667_2423262 or NZ_CP042582_1_289610_288066 or NZ_CP042582_1_3287269_3285674 or NZ_CP042582_1_3499693_3498959 or NZ_CP042582_1_4995552_4996958 or NZ_CP042582_1_5306979_5308640 or NZ_CP042582_1_5761636_5760167 | -
fatty-acyl-ACP hydrolase | H2O + Myristoyl-ACP → H+ + ACP + Myristic acid | cytosol | 3.1.2.14 | - | -
Tetradecanoyl-[acyl-carrier protein]:malonyl-CoA C-acyltransferase(decarboxylating, oxoacyl- and enoyl-reducing and thioester-hydrolysing) | H+ + NADPH + (2E)-Tetradecenoyl-[acp] → NADP + Myristoyl-ACP | cytosol | 2.3.1.86, 2.3.1.85 | NZ_CP042582_1_1697096_1695576 or NZ_CP042582_1_1995473_1993839 or NZ_CP042582_1_2421667_2423262 or NZ_CP042582_1_289610_288066 or NZ_CP042582_1_3287269_3285674 or NZ_CP042582_1_4193535_4194311 or NZ_CP042582_1_4995552_4996958 or NZ_CP042582_1_5306979_5308640 or NZ_CP042582_1_5761636_5760167 | -
(3R)-3-Hydroxybutanoyl-[acyl-carrier protein]:NADP+ oxidoreductase | NADP + (R)-3-Hydroxybutanoyl-[acyl-carrier protein] ⇌ H+ + NADPH + Acetoacetyl-ACP | cytosol | 2.3.1.86 | NZ_CP042582_1_1697096_1695576 or NZ_CP042582_1_1995473_1993839 or NZ_CP042582_1_2421667_2423262 or NZ_CP042582_1_289610_288066 or NZ_CP042582_1_3287269_3285674 or NZ_CP042582_1_3499693_3498959 or NZ_CP042582_1_4995552_4996958 or NZ_CP042582_1_5306979_5308640 or NZ_CP042582_1_5761636_5760167 | -
Acyl-[acyl-carrier-protein]:malonyl-[acyl-carrier-protein] C-acyltransferase (decarboxylating) | H+ + Malonyl-acyl-carrierprotein- + Acetyl-ACP → CO2 + Acetoacetyl-ACP + ACP | cytosol | 2.3.1.179, 2.3.1.41 | NZ_CP042582_1_1431683_1432903 or NZ_CP042582_1_1697096_1695576 or NZ_CP042582_1_1912741_1911539 or NZ_CP042582_1_1995473_1993839 or NZ_CP042582_1_2421667_2423262 or NZ_CP042582_1_289610_288066 or NZ_CP042582_1_3019365_3018400 or NZ_CP042582_1_3287269_3285674 or NZ_CP042582_1_3325721_3324504 or NZ_CP042582_1_3498466_3497210 or NZ_CP042582_1_4995552_4996958 or NZ_CP042582_1_5306979_5308640 or NZ_CP042582_1_5761636_5760167 | -
Dodecanoyl-[acyl-carrier protein]: malonyl-CoA C-acyltransferase(decarboxylating, oxoacyl- and enoyl-reducing and thioester-hydrolysing) | H+ + NADPH + (2E)-Dodecenoyl-[acp] → NADP + Dodecanoyl-ACP | cytosol | 2.3.1.86, 2.3.1.85 | NZ_CP042582_1_1697096_1695576 or NZ_CP042582_1_1995473_1993839 or NZ_CP042582_1_2421667_2423262 or NZ_CP042582_1_289610_288066 or NZ_CP042582_1_3287269_3285674 or NZ_CP042582_1_4193535_4194311 or NZ_CP042582_1_4995552_4996958 or NZ_CP042582_1_5306979_5308640 or NZ_CP042582_1_5761636_5760167 | -
acyl-[acyl-carrier-protein]:NAD+ oxidoreductase | H+ + NADH + trans-2,3-Dehydroacyl-[acyl-carrier protein] → NAD + Acyl-[acyl-carrier protein] | cytosol | 1.3.1.9 | NZ_CP042582_1_4193535_4194311 or NZ_CP042582_1_972884_972138 | -
Acyl-[acyl-carrier protein]:NADP+ oxidoreductase (A-specific) | H+ + NADPH + trans-2,3-Dehydroacyl-[acyl-carrier protein] → NADP + Acyl-[acyl-carrier protein] | cytosol | 1.3.1.39, 1.3.1.10 | NZ_CP042582_1_4193535_4194311 | -
(3R)-3-Hydroxypalmitoyl-[acyl-carrier protein] hydro-lyase | R-3-hydroxypalmitoyl-acyl-carrierprotein- ⇌ H2O + 2-Hexadecenoyl-[acyl-carrier protein] | cytosol | 4.2.1.59, 4.2.1.58, 4.2.1.60, 4.2.1.61 | - | -
rxn07579 | H+ + NADH + (2E)-Octadecenoyl-[acp] → NAD + Stearoyl-[acyl-carrier protein] | cytosol | 1.3.1.9 | NZ_CP042582_1_4193535_4194311 or NZ_CP042582_1_972884_972138 | -
RXN-9548 | H2O + Stearoyl-[acyl-carrier protein] → H+ + ACP + ocdca | cytosol | 3.1.2.14 | - | -
3-oxoacyl-[acyl-carrier-protein] reductase (n-C12:1) | H+ + NADPH + 3-oxo-cis-dodec-5-enoyl-[acyl-carrier protein] ⇌ NADP + (R)-3-hydroxy-cis-dodec-5-enoyl-[acyl-carrier protein] | cytosol | 1.1.1.100 | NZ_CP042582_1_3499693_3498959 | -
3-hydroxyacyl-[acyl-carrier-protein] dehydratase (n-C12:1) | (R)-3-hydroxy-cis-dodec-5-enoyl-[acyl-carrier protein] → H2O + trans-3-cis-5-dodecenoyl-[acyl-carrier protein] | cytosol | 4.2.1.59, 4.2.1.58, 4.2.1.60, 4.2.1.61 | - | -
enoyl-[acyl-carrier-protein] reductase (NADH) (n-C12:1) | H+ + NADH + trans-3-cis-5-dodecenoyl-[acyl-carrier protein] ⇌ NAD + cis-dodec-5-enoyl-[acyl-carrier protein] | cytosol | 1.3.1.9 | NZ_CP042582_1_4193535_4194311 or NZ_CP042582_1_972884_972138 | -
enoyl-[acyl-carrier-protein] reductase (NADPH) (n-C12:1) | H+ + NADPH + trans-3-cis-5-dodecenoyl-[acyl-carrier protein] ⇌ NADP + cis-dodec-5-enoyl-[acyl-carrier protein] | cytosol | 1.3.1.39, 1.3.1.10 | NZ_CP042582_1_4193535_4194311 | -
3-oxoacyl-[acyl-carrier-protein] reductase (n-C14:1) | H+ + NADPH + 3-oxo-cis-myristol-7-eoyl-[acyl-carrier protein] ⇌ NADP + (R)-3-hydroxy-cis-myristol-7-eoyl-[acyl-carrier protein] | cytosol | 1.1.1.100 | NZ_CP042582_1_3499693_3498959 | -
3-hydroxyacyl-[acyl-carrier-protein] dehydratase (n-C14:1) | (R)-3-hydroxy-cis-myristol-7-eoyl-[acyl-carrier protein] → H2O + trans-3-cis-7-myristoleoyl-[acyl-carrier protein] | cytosol | 4.2.1.59, 4.2.1.58, 4.2.1.60, 4.2.1.61 | - | -
enoyl-[acyl-carrier-protein] reductase (NADH) (n-C14:1) | H+ + NADH + trans-3-cis-7-myristoleoyl-[acyl-carrier protein] ⇌ NAD + Tetradecenoyl-ACP | cytosol | 1.3.1.9 | NZ_CP042582_1_4193535_4194311 or NZ_CP042582_1_972884_972138 | -
enoyl-[acyl-carrier-protein] reductase (NADPH) (n-C14:1) | H+ + NADPH + trans-3-cis-7-myristoleoyl-[acyl-carrier protein] ⇌ NADP + Tetradecenoyl-ACP | cytosol | 1.3.1.39, 1.3.1.10 | NZ_CP042582_1_4193535_4194311 | -
3-oxoacyl-[acyl-carrier-protein] reductase (n-C16:1) | H+ + NADPH + 3-oxo-cis-palm-9-eoyl-[acyl-carrier protein] ⇌ NADP + (R)-3-hydroxy-cis-palm-9-eoyl-[acyl-carrier protein] | cytosol | 1.1.1.100 | NZ_CP042582_1_3499693_3498959 | -
3-hydroxyacyl-[acyl-carrier-protein] dehydratase (n-C16:1) | (R)-3-hydroxy-cis-palm-9-eoyl-[acyl-carrier protein] → H2O + trans-3-cis-9-palmitoleoyl-[acyl-carrier protein] | cytosol | 4.2.1.59, 4.2.1.58, 4.2.1.60, 4.2.1.61 | - | -
enoyl-[acyl-carrier-protein] reductase (NADH) (n-C16:1) | H+ + NADH + trans-3-cis-9-palmitoleoyl-[acyl-carrier protein] ⇌ NAD + Hexadecenoyl-ACP | cytosol | 1.3.1.9 | NZ_CP042582_1_4193535_4194311 or NZ_CP042582_1_972884_972138 | -
enoyl-[acyl-carrier-protein] reductase (NADPH) (n-C16:1) | H+ + NADPH + trans-3-cis-9-palmitoleoyl-[acyl-carrier protein] ⇌ NADP + Hexadecenoyl-ACP | cytosol | 1.3.1.39, 1.3.1.10 | NZ_CP042582_1_4193535_4194311 | -
3-oxoacyl-[acyl-carrier-protein] reductase (n-C18:0) | H+ + NADPH + 3-Oxooctadecanoyl-[acyl-carrier protein] ⇌ NADP + R-3-Hydroxyoctadecanoyl-acyl-carrierprotein- | cytosol | 1.1.1.100 | NZ_CP042582_1_3499693_3498959 | -
3-hydroxyacyl-[acyl-carrier-protein] dehydratase (n-C18:0) | R-3-Hydroxyoctadecanoyl-acyl-carrierprotein- → H2O + trans-octadec-2-enoyl-[acyl-carrier protein] | cytosol | 4.2.1.59, 4.2.1.58, 4.2.1.60, 4.2.1.61 | - | -
3-oxoacyl-[acyl-carrier-protein] reductase (n-C18:1) | H+ + NADPH + 3-oxo-cis-vacc-11-enoyl-[acyl-carrier protein] ⇌ NADP + (R)-3-hydroxy-cis-vacc-11-enoyl-[acyl-carrier protein] | cytosol | 1.1.1.100 | NZ_CP042582_1_3499693_3498959 | -
3-hydroxyacyl-[acyl-carrier-protein] dehydratase (n-C18:1) | (R)-3-hydroxy-cis-vacc-11-enoyl-[acyl-carrier protein] → H2O + trans-3-cis-11-vacceoyl-[acyl-carrier protein] | cytosol | 4.2.1.59, 4.2.1.58, 4.2.1.60, 4.2.1.61 | - | -
enoyl-[acyl-carrier-protein] reductase (NADH) (n-C18:1) | H+ + NADH + trans-3-cis-11-vacceoyl-[acyl-carrier protein] ⇌ NAD + Octadecenoyl-ACP | cytosol | 1.3.1.9 | NZ_CP042582_1_4193535_4194311 or NZ_CP042582_1_972884_972138 | -
enoyl-[acyl-carrier-protein] reductase (NADPH) (n-C18:1) | H+ + NADPH + trans-3-cis-11-vacceoyl-[acyl-carrier protein] ⇌ NADP + Octadecenoyl-ACP | cytosol | 1.3.1.39, 1.3.1.10 | NZ_CP042582_1_4193535_4194311 | -
fatty-acyl-ACP hydrolase | H2O + Octadecanoyl-ACP → H+ + ACP + ocdca | cytosol | 3.1.2.14 | - | -

Genes: NZ_CP042582_1_1066852_1067685, NZ_CP042582_1_2494176_2495123, NZ_CP042582_1_4568442_4567513, NZ_CP042582_1_4569327_4567924, NZ_CP042582_1_1697096_1695576, NZ_CP042582_1_1995473_1993839, NZ_CP042582_1_2421667_2423262, NZ_CP042582_1_289610_288066, NZ_CP042582_1_3287269_3285674, NZ_CP042582_1_4193535_4194311, NZ_CP042582_1_4995552_4996958, NZ_CP042582_1_5306979_5308640, NZ_CP042582_1_5761636_5760167, NZ_CP042582_1_972884_972138, NZ_CP042582_1_3499693_3498959, NZ_CP042582_1_1431683_1432903, NZ_CP042582_1_1912741_1911539, NZ_CP042582_1_3019365_3018400, NZ_CP042582_1_3325721_3324504, NZ_CP042582_1_3498466_3497210, NZ_CP042582_1_1708178_1706007, NZ_CP042582_1_757446_759527

Subsystem: even iso-branched-chain fatty acid biosynthesis